Glycerolipid metabolism in Origma solitaria

Class: Lipid metabolism. Proteins placed by automatic annotation (unreviewed entries).

Member: diacylglycerol kinase (ATP) (EC 2.7.1.107). Genes: Dgkh (ORISOL_R08551, A0A7K6DAF8)
  a 1,2-diacyl-sn-glycerol + ATP = a 1,2-diacyl-sn-glycero-3-phosphate + ADP + H(+) [RHEA:10272]
  1,2-di-(9Z-octadecenoyl)-sn-glycerol + ATP = 1,2-di-(9Z-octadecenoyl)-sn-glycero-3-phosphate + ADP + H(+) [RHEA:40327]
Member: diacylglycerol kinase (ATP) (EC 2.7.1.107). Genes: Dgkz (ORISOL_R14029, A0A7K6CUE3)
  a 1,2-diacyl-sn-glycerol + ATP = a 1,2-diacyl-sn-glycero-3-phosphate + ADP + H(+) [RHEA:10272]
  1,2-di-(9Z-octadecenoyl)-sn-glycerol + ATP = 1,2-di-(9Z-octadecenoyl)-sn-glycero-3-phosphate + ADP + H(+) [RHEA:40327]
  1-octadecanoyl-2-(5Z,8Z,11Z,14Z-eicosatetraenoyl)-sn-glycerol + ATP = 1-octadecanoyl-2-(5Z,8Z,11Z,14Z-eicosatetraenoyl)-sn-glycero-3-phosphate + ADP + H(+) [RHEA:40323]
Member: diacylglycerol kinase (ATP) (EC 2.7.1.107). Genes: Dgke (ORISOL_R07976, A0A7K6CWM9)
  a 1,2-diacyl-sn-glycerol + ATP = a 1,2-diacyl-sn-glycero-3-phosphate + ADP + H(+) [RHEA:10272]
  1,2-di-(9Z-octadecenoyl)-sn-glycerol + ATP = 1,2-di-(9Z-octadecenoyl)-sn-glycero-3-phosphate + ADP + H(+) [RHEA:40327]
  1-octadecanoyl-2-(9Z,12Z)-octadecadienoyl-sn-glycerol + ATP = 1-octadecanoyl-2-(9Z,12Z-octadecadienoyl)-sn-glycero-3-phosphate + ADP + H(+) [RHEA:40339]
  1-eicosanoyl-2-(5Z,8Z,11Z,14Z)-eicosatetraenoyl-sn-glycerol + ATP = 1-eicosanoyl-2-(5Z,8Z,11Z,14Z)-eicosatetraenoyl-sn-glycero-3-phosphate + ADP + H(+) [RHEA:40331]
  1-hexadecanoyl-2-(5Z,8Z,11Z,14Z-eicosatetraenoyl)-sn-glycerol + ATP = 1-hexadecanoyl-2-(5Z,8Z,11Z,14Z-eicosatetraenoyl)-sn-glycero-3-phosphate + ADP + H(+) [RHEA:40335]
  1,2-di-(5Z,8Z,11Z,14Z)-eicosatetraenoyl-sn-glycerol + ATP = 1,2-di-(5Z,8Z,11Z,14Z)-eicosatetraenoyl-sn-glycero-3-phosphate + ADP + H(+) [RHEA:40351]
  1,2-di-(9Z,12Z-octadecadienoyl)-sn-glycerol + ATP = 1,2-di-(9Z,12Z-octadecadienoyl)-sn-glycero-3-phosphate + ADP + H(+) [RHEA:40355]
Member: diacylglycerol kinase (ATP) (EC 2.7.1.107); ceramide kinase (EC 2.7.1.138); acylglycerol kinase (EC 2.7.1.94). Genes: Agk (ORISOL_R10920, A0A7K6CZG8)
  a 1,2-diacyl-sn-glycerol + ATP = a 1,2-diacyl-sn-glycero-3-phosphate + ADP + H(+) [RHEA:10272]
  1,2-di-(9Z-octadecenoyl)-sn-glycerol + ATP = 1,2-di-(9Z-octadecenoyl)-sn-glycero-3-phosphate + ADP + H(+) [RHEA:40327]
  1-(9Z-octadecenoyl)-sn-glycerol + ATP = 1-(9Z-octadecenoyl)-sn-glycero-3-phosphate + ADP + H(+) [RHEA:41079]
  1-hexadecanoyl-sn-glycerol + ATP = 1-hexadecanoyl-sn-glycero-3-phosphate + ADP + H(+) [RHEA:43308]
  N-(hexanoyl)sphing-4-enine + ATP = N-hexanoylsphing-4-enine 1-phosphate + ADP + H(+) [RHEA:43312]
  2-(5Z,8Z,11Z,14Z-eicosatetraenoyl)-glycerol + ATP = 2-(5Z,8Z,11Z,14Z-eicosatetraenoyl)-sn-glycero-3-phosphate + ADP + H(+) [RHEA:43316]
  an N-acylsphing-4-enine + ATP = an N-acylsphing-4-enine 1-phosphate + ADP + H(+) [RHEA:17929]
  a 2-acylglycerol + ATP = a 2-acyl-sn-glycerol 3-phosphate + ADP + H(+) [RHEA:39847]
  a 1-acyl-sn-glycerol + ATP = a 1-acyl-sn-glycero-3-phosphate + ADP + H(+) [RHEA:33747]
  1-(5Z,8Z,11Z,14Z-eicosatetraenoyl)-sn-glycerol + ATP = 1-(5Z,8Z,11Z,14Z-eicosatetraenoyl)-sn-glycero-3-phosphate + ADP + H(+) [RHEA:43328]
  a monoacylglycerol + ATP = a monoacyl-sn-glycero-3-phosphate + ADP + H(+) [RHEA:19293]
Member: diacylglycerol kinase (ATP) (EC 2.7.1.107). Genes: Dgkd_0 (ORISOL_R06341, A0A7K6DD65), Dgkd_1 (ORISOL_R06165, A0A7K6DNG2)
  1,2-di-(9Z-octadecenoyl)-sn-glycerol + ATP = 1,2-di-(9Z-octadecenoyl)-sn-glycero-3-phosphate + ADP + H(+) [RHEA:40327]
  a 1,2-diacyl-sn-glycerol + ATP = a 1,2-diacyl-sn-glycero-3-phosphate + ADP + H(+) [RHEA:10272]
Member: diacylglycerol kinase (ATP) (EC 2.7.1.107). Genes: Dgki (ORISOL_R10919, A0A7K6D1K6)
  1,2-di-(9Z-octadecenoyl)-sn-glycerol + ATP = 1,2-di-(9Z-octadecenoyl)-sn-glycero-3-phosphate + ADP + H(+) [RHEA:40327]
  a 1,2-diacyl-sn-glycerol + ATP = a 1,2-diacyl-sn-glycero-3-phosphate + ADP + H(+) [RHEA:10272]
  1-octadecanoyl-2-(5Z,8Z,11Z,14Z-eicosatetraenoyl)-sn-glycerol + ATP = 1-octadecanoyl-2-(5Z,8Z,11Z,14Z-eicosatetraenoyl)-sn-glycero-3-phosphate + ADP + H(+) [RHEA:40323]
Member: diacylglycerol kinase (ATP) (EC 2.7.1.107). Genes: Dgkb_0 (ORISOL_R14069, A0A7K6CQA7)
  1,2-di-(9Z-octadecenoyl)-sn-glycerol + ATP = 1,2-di-(9Z-octadecenoyl)-sn-glycero-3-phosphate + ADP + H(+) [RHEA:40327]
  a 1,2-diacyl-sn-glycerol + ATP = a 1,2-diacyl-sn-glycero-3-phosphate + ADP + H(+) [RHEA:10272]
  1-octadecanoyl-2-(5Z,8Z,11Z,14Z-eicosatetraenoyl)-sn-glycerol + ATP = 1-octadecanoyl-2-(5Z,8Z,11Z,14Z-eicosatetraenoyl)-sn-glycero-3-phosphate + ADP + H(+) [RHEA:40323]
  1,2-didecanoyl-sn-glycerol + ATP = 1,2-didecanoyl-sn-glycero-3-phosphate + ADP + H(+) [RHEA:43428]
